Organism: Frateuria aurantia DSM 6220. Proteins placed by automatic annotation (unreviewed entries).

Member: 6-carboxytetrahydropterin synthase (EC 4.1.2.50). Genes: Fraau_0194 (H8L1G3)
  7,8-dihydroneopterin 3'-triphosphate + H2O = 6-carboxy-5,6,7,8-tetrahydropterin + triphosphate + acetaldehyde + 2 H(+) [RHEA:27966]
Member: 7-carboxy-7-deazaguanine synthase (EC 4.3.99.3). Genes: queE (Fraau_2867, H8L144)
  6-carboxy-5,6,7,8-tetrahydropterin + H(+) = 7-carboxy-7-carbaguanine + NH4(+) [RHEA:27974]
Member: 7-cyano-7-deazaguanine synthase (EC 6.3.4.20). Genes: queC (Fraau_2866, H8L143)
  7-carboxy-7-carbaguanine + NH4(+) + 2 ATP = 7-cyano-7-carbaguanine + 2 AMP + 2 diphosphate + 2 H(+) [RHEA:27982]

Pathway: 7-cyano-7-deazaguanine biosynthesis (purine metabolism) in Frateuria aurantia DSM 6220.
